Clade-specific metabolism > Brassicaceae > glucosinolate degradation
Oryza sativa Japonica Group, MapMan bin assignment (MapMan store resource 541)

Identifier: 30.1.2
Parent bin: Clade-specific metabolism > Brassicaceae
Child terms with annotated genes: Clade-specific metabolism > Brassicaceae > glucosinolate degradation > nitrilase (2)

Clade-specific metabolism > Brassicaceae > glucosinolate degradation > nitrilase (2):
- LOC4330077 (bifunctional nitrilase/nitrile hydratase NIT4-like)
- LOC4330076 (bifunctional nitrilase/nitrile hydratase NIT4-like)
